MapMan bin: Protein biosynthesis > translation initiation > Pre-Initiation Complex (PIC) module > eIF3 mRNA-to-PIC binding complex > component eIF3j
Species: Oryza sativa Japonica Group
Database: MapMan bin assignment (MapMan store resource 541)
Identifier: 17.3.1.3.10
Parent bin: Protein biosynthesis > translation initiation > Pre-Initiation Complex (PIC) module > eIF3 mRNA-to-PIC binding complex

Genes assigned to this bin (2):
- LOC4339203 (uncharacterized LOC4339203)
- LOC4328129 (uncharacterized LOC4328129)
